Organism: Lonicera japonica
Source: MapMan bin assignment (PLAZA 5.0)

Aminotransferase (2):
Lj9C505T11, Lj5A64T48

Decarboxylase (4):
Lj1P738T9, Lj2C1141T9, Lj2P323T47, Lj2P324T14

Tyrosine (9):
Lj1C712T2, Lj8A152T86, Lj5A309T26, Lj9C241G3, Lj1C838T10, Lj5A309G32, Lj8C108G16, Lj5A308T32, Lj2C262G3

MapMan bin: Amino acid metabolism > degradation > aromatic amino acid
Identifier: 4.2.8
Parent bin: Amino acid metabolism > degradation
Child terms with annotated genes: Amino acid metabolism > degradation > aromatic amino acid > aromatic-amino-acid aminotransferase (2); Amino acid metabolism > degradation > aromatic amino acid > aromatic amino acid decarboxylase (4); Amino acid metabolism > degradation > aromatic amino acid > tyrosine (9)
